MapMan bin: Protein homeostasis > protein quality control > cytosolic  Hsp70 chaperone system > chaperone (Hsp70)
Species: Micromonas commoda
Database: MapMan bin assignment (PLAZA 5.0)
Identifier: 19.1.5.1
Parent bin: Protein homeostasis > protein quality control > cytosolic  Hsp70 chaperone system

Genes assigned to this bin (1):
- MCO05G501
